Coenzyme metabolism > coenzyme A biosynthesis > pantothenate biosynthesis
Pisum sativum, MapMan bin assignment (PLAZA 5.0)

Identifier: 7.4.1
Parent bin: Coenzyme metabolism > coenzyme A biosynthesis
Child terms with annotated genes: Coenzyme metabolism > coenzyme A biosynthesis > pantothenate biosynthesis > ketopantoate hydroxymethyltransferase (1); Coenzyme metabolism > coenzyme A biosynthesis > pantothenate biosynthesis > pantoate:beta-alanine ligase (1)

Coenzyme metabolism > coenzyme A biosynthesis > pantothenate biosynthesis > ketopantoate hydroxymethyltransferase (1):
- Psat4g156920

Coenzyme metabolism > coenzyme A biosynthesis > pantothenate biosynthesis > pantoate:beta-alanine ligase (1):
- Psat3g144240
